Propanoate metabolism in Lachnospiraceae nov ERR1022277
Subsystem of AGORA2 Lachnospiraceae nov ERR1022277, a genome-scale metabolic model of Lachnospiraceae nov ERR1022277, version 2.01. It holds 4 reactions and 5 genes.
Reactions are grouped by the subsystem they have in other AGORA2 strains.

reaction | equation | compartment | EC | gene rule | PMID
AACOAT: Acetoacetyl Coenzyme A:Acetate Coa-Transferase | Acetoacetate + ATP + CoA → Acetoacetyl-CoA + AMP + Diphosphate | cytoplasm | 6.2.1.16 | unknown gene and (ERR1022277.contigs.RAST.CDS.1423 or ERR1022277.contigs.RAST.CDS.718) | -
OBTFL: 2-Oxobutanoate formate lyase | 2-Oxobutanoate + CoA → Formate + Propanoyl-CoA | cytoplasm | 2.3.1.54 | ERR1022277.contigs.RAST.CDS.858 | -
PTA2: Phosphate acetyltransferase | phosphate + Propanoyl-CoA → CoA + Propanoyl phosphate | cytoplasm | 2.3.1.8 | ERR1022277.contigs.RAST.CDS.1204 | -
PPAKr: Propionate kinase | ADP + Propanoyl phosphate ⇌ ATP + Propionate | cytoplasm | 2.7.2.1 | ERR1022277.contigs.RAST.CDS.1203 | -